L-valine degradation in Salvator merianae

Class: Amino-acid degradation. Proteins placed by automatic annotation (unreviewed entries).

Member: 3-hydroxyisobutyrate dehydrogenase (EC 1.1.1.31). Genes: ENSSMRG00000002954.1 (A0A8D0DH32)
  3-hydroxy-2-methylpropanoate + NAD(+) = 2-methyl-3-oxopropanoate + NADH + H(+) [RHEA:17681]
Member: 3-hydroxyisobutyryl-CoA hydrolase (EC 3.1.2.4). Genes: ENSSMRG00000019860.1 (A0A8D0E346)
  3-hydroxy-2-methylpropanoyl-CoA + H2O = 3-hydroxy-2-methylpropanoate + CoA + H(+) [RHEA:20888]
